pathogenic Escherichia coli infection pathway
Ictidomys tridecemlineatus, Rat Genome Database Pathway Ontology annotations

The pathogenic Escherichia coli strains EPEC and EHEC (enteropathogenic and enterohemorrhagic E. coli, respectively) can cause severe food poisoning in humans. The non-pathogenic strains are part of the gut normal flora with beneficial contributions for the host.

Identifier: PW:0001041
Synonyms: pathogenic E. coli infection pathway
Parent terms: is a infectious disease pathway
Evidence codes: ISO sequence orthology

Genes annotated directly (1):
- Slc6a4 (solute carrier family 6 member 4): ISO PMID:19747920
